Pathway: Fatty acid degradation - Defluviicoccus vanus
KEGG pathway dvn00071
Organism: Defluviicoccus vanus (Prokaryotes > Bacteria > Alphaproteobacteria > Defluviicoccus)
Genes are placed on KEGG's reference pathway by orthology. The organism may not use every step.
Class: Metabolism > Lipid metabolism

Reactions:
* trans-Hexadec-2-enoyl-CoA <=> (S)-3-Hydroxyhexadecanoyl-CoA. (S)-3-Hydroxyhexadecanoyl-CoA <=> trans-Hexadec-2-enoyl-CoA + H2O (R04738, EC 4.2.1.17). Catalysed by enoyl-CoA hydratase: HQ394_09905.
* trans-Tetradec-2-enoyl-CoA <=> (S)-3-Hydroxytetradecanoyl-CoA. (S)-3-Hydroxytetradecanoyl-CoA <=> trans-Tetradec-2-enoyl-CoA + H2O (R04740, EC 4.2.1.17). Catalysed by enoyl-CoA hydratase: HQ394_09905.
* 2-trans-Dodecenoyl-CoA <=> (S)-3-Hydroxydodecanoyl-CoA. (S)-3-Hydroxydodecanoyl-CoA <=> 2-trans-Dodecenoyl-CoA + H2O (R04170, EC 4.2.1.17). Catalysed by enoyl-CoA hydratase: HQ394_09905.
* trans-Dec-2-enoyl-CoA <=> (S)-Hydroxydecanoyl-CoA. (S)-Hydroxydecanoyl-CoA <=> trans-Dec-2-enoyl-CoA + H2O (R04744, EC 4.2.1.17). Catalysed by enoyl-CoA hydratase: HQ394_09905.
* trans-Oct-2-enoyl-CoA <=> (S)-3-Hydroxyoctanoyl-CoA. (S)-3-Hydroxyoctanoyl-CoA <=> trans-Oct-2-enoyl-CoA + H2O (R04746, EC 4.2.1.17). Catalysed by enoyl-CoA hydratase: HQ394_09905.
* Hexanoyl-CoA => trans-Hex-2-enoyl-CoA. Hexanoyl-CoA + FAD <=> trans-Hex-2-enoyl-CoA + FADH2 (R04751, EC 1.3.8.1). Catalysed by butyryl-CoA dehydrogenase: HQ394_05435.
* trans-Hex-2-enoyl-CoA <=> (S)-Hydroxyhexanoyl-CoA. (S)-Hydroxyhexanoyl-CoA <=> trans-Hex-2-enoyl-CoA + H2O (R04749, EC 4.2.1.17). Catalysed by enoyl-CoA hydratase: HQ394_09905.
* 3-Oxohexanoyl-CoA <=> Butanoyl-CoA + Acetyl-CoA. Acetyl-CoA + Butanoyl-CoA <=> CoA + 3-Oxohexanoyl-CoA (R01177, EC 2.3.1.9). Catalysed by acetyl-CoA C-acetyltransferase: HQ394_11800.
* Butanoyl-CoA => Crotonoyl-CoA. Butanoyl-CoA + FAD <=> FADH2 + Crotonoyl-CoA (R01175, EC 1.3.8.1). Catalysed by butyryl-CoA dehydrogenase: HQ394_05435.
* Crotonoyl-CoA <=> (S)-3-Hydroxybutanoyl-CoA. (S)-3-Hydroxybutanoyl-CoA <=> Crotonoyl-CoA + H2O (R03026, EC 4.2.1.17). Catalysed by enoyl-CoA hydratase: HQ394_09905.
* Acetoacetyl-CoA <=> Acetyl-CoA. 2 Acetyl-CoA <=> CoA + Acetoacetyl-CoA (R00238, EC 2.3.1.9). Catalysed by acetyl-CoA C-acetyltransferase: HQ394_11800.
* Hexadecanoic acid <=> Palmitoyl-CoA. ATP + Hexadecanoic acid + CoA <=> AMP + Palmitoyl-CoA + Diphosphate (R01280, EC 6.2.1.3). Catalysed by long-chain-fatty-acid---CoA ligase: HQ394_00640.
* Acyl-carrier protein + Long-chain fatty acid <=> Long-chain acyl-[acyl-carrier protein]. ATP + Long-chain fatty acid + Acyl-carrier protein <=> AMP + Diphosphate + Long-chain acyl-[acyl-carrier protein] (R01406, EC 6.2.1.20). Catalysed by acyl-[acyl-carrier-protein]-phospholipid O-acyltransferase / long-chain-fatty-acid--[acyl-carrier-protein] ligase: HQ394_16525.
* Primary alcohol <=> Aldehyde. Primary alcohol + NAD+ <=> Aldehyde + NADH + H+ (R00623, EC 1.1.1.1). Catalysed by S-(hydroxymethyl)glutathione dehydrogenase / alcohol dehydrogenase: HQ394_15335; alcohol dehydrogenase, propanol-preferring: HQ394_13715.

Modules complete in this genome:
* beta-Oxidation, acyl-CoA synthesis (M00086)
